Organism: Actinomadura mexicana. Proteins placed by automatic annotation (unreviewed entries).

Member. Genes: SAMN06265355_104415 (A0A238XKN3)
  C-terminal L-cysteinyl-[HypE protein] + carbamoyl phosphate + ATP + H2O = C-terminal S-carboxamide-L-cysteinyl-[HypE protein] + AMP + phosphate + diphosphate + H(+) [RHEA:55636]

Pathway: [NiFe] hydrogenase maturation (protein modification) in Actinomadura mexicana.
